phaeogem Undaria pinnatifida, a genome-scale metabolic model of Undaria pinnatifida: subsystems with one or two reactions (part 6 of 10)

1. 2-dehydro-3-deoxy-D-gluconate-6-phosphate
   2-dehydro-3-deoxy-D-gluconate 6-phosphate → D-glyceraldehyde 3-phosphate + pyruvate  (cytosol)
   Genes: UNPIN0021CG0490
Subsystem: D-galacturonate degradation I

1. 2-dehydro-3-deoxy-D-gluconate-6-phosphate
   2-dehydro-3-deoxy-D-gluconate 6-phosphate → D-glyceraldehyde 3-phosphate + pyruvate  (cytosol)
   Genes: UNPIN0021CG0490
Subsystem: Entner-Doudoroff shunt

1. Kynurenine 3-monooxygenase
   L-kynurenine + dioxygen + NADPH + H+ → 3-hydroxy-L-kynurenine + H2O + NADP+  (cytosol)
   Genes: (UNPIN0197CG0040) or (UNPIN0452CG0090) or (UNPIN0050CG0580) or (UNPIN0412CG0080) or (UNPIN0432CG0050) or (UNPIN0322CG0010) or (UNPIN0412CG0100) or (UNPIN0412CG0090) or (UNPIN0319CG0080) or (UNPIN0780CG0080)
2. D-tryptophan:oxygen 2,3-oxidoreductase (decyclizing)
   L-tryptophan + dioxygen → N-Formyl-L-kynurenine  (cytosol)
   Genes: UNPIN0275CG0040
Subsystem: L-tryptophan degradation XI (mammalian, via kynurenine)

1. Kynurenine 3-monooxygenase
   L-kynurenine + dioxygen + NADPH + H+ → 3-hydroxy-L-kynurenine + H2O + NADP+  (cytosol)
   Genes: (UNPIN0197CG0040) or (UNPIN0452CG0090) or (UNPIN0050CG0580) or (UNPIN0412CG0080) or (UNPIN0432CG0050) or (UNPIN0322CG0010) or (UNPIN0412CG0100) or (UNPIN0412CG0090) or (UNPIN0319CG0080) or (UNPIN0780CG0080)
2. D-tryptophan:oxygen 2,3-oxidoreductase (decyclizing)
   L-tryptophan + dioxygen → N-Formyl-L-kynurenine  (cytosol)
   Genes: UNPIN0275CG0040
Subsystem: L-tryptophan degradation to 2-amino-3-carboxymuconate semialdehyde

1. Kynurenine 3-monooxygenase
   L-kynurenine + dioxygen + NADPH + H+ → 3-hydroxy-L-kynurenine + H2O + NADP+  (cytosol)
   Genes: (UNPIN0197CG0040) or (UNPIN0452CG0090) or (UNPIN0050CG0580) or (UNPIN0412CG0080) or (UNPIN0432CG0050) or (UNPIN0322CG0010) or (UNPIN0412CG0100) or (UNPIN0412CG0090) or (UNPIN0319CG0080) or (UNPIN0780CG0080)
2. D-tryptophan:oxygen 2,3-oxidoreductase (decyclizing)
   L-tryptophan + dioxygen → N-Formyl-L-kynurenine  (cytosol)
   Genes: UNPIN0275CG0040
Subsystem: 3-hydroxy-4-methyl-anthranilate biosynthesis I

1. Kynurenine 3-monooxygenase
   L-kynurenine + dioxygen + NADPH + H+ → 3-hydroxy-L-kynurenine + H2O + NADP+  (cytosol)
   Genes: (UNPIN0197CG0040) or (UNPIN0452CG0090) or (UNPIN0050CG0580) or (UNPIN0412CG0080) or (UNPIN0432CG0050) or (UNPIN0322CG0010) or (UNPIN0412CG0100) or (UNPIN0412CG0090) or (UNPIN0319CG0080) or (UNPIN0780CG0080)
2. D-tryptophan:oxygen 2,3-oxidoreductase (decyclizing)
   L-tryptophan + dioxygen → N-Formyl-L-kynurenine  (cytosol)
   Genes: UNPIN0275CG0040
Subsystem: 3-hydroxy-4-methyl-anthranilate biosynthesis II

1. L-Arabitol:NAD+ 4-oxidoreductase (L-xylulose-forming)
   L-arabinitol + NAD+ ⇌ L-xylulose + NADH + H+  (cytosol)
   Genes: UNPIN2901CG0010
2. Xylitol:NADP+ 4-oxidoreductase (L-xylulose-forming)
   xylitol + NADP+ ⇌ L-xylulose + NADPH + H+  (cytosol)
   Genes: (UNPIN2803CG0010) or (UNPIN0074CG0170 and UNPIN0009CG0530) or (UNPIN2803CG0010 and UNPIN0074CG0170 and UNPIN0009CG0530)
Subsystem: L-arabinose degradation II

1. D-fructose-6-phosphate amidotransferase
   β-D-fructofuranose 6-phosphate + L-glutamine ⇌ D-glucosamine 6-phosphate + L-glutamate  (cytosol)
   Genes: (UNPIN2185CG0020 and UNPIN1684CG0010 and UNPIN0947CG0050 and UNPIN1074CG0020 and UNPIN0950CG0010 and UNPIN3521CG0010 and UNPIN0405CG0070) or (UNPIN1684CG0010 and UNPIN0405CG0070 and UNPIN0947CG0050) or (UNPIN0307CG0020) or (UNPIN3521CG0010 and UNPIN0950CG0010) or (UNPIN2185CG0020) or (UNPIN3521CG0010) or (UNPIN3521CG0010 and UNPIN0950CG0010 and UNPIN1074CG0020) or (UNPIN3521CG0010 and UNPIN2185CG0020 and UNPIN0950CG0010 and UNPIN1074CG0020) or (UNPIN0950CG0010)
Subsystem: CMP-legionaminate biosynthesis I

1. (S)-2,3-Epoxysqualene mutase (cyclizing, lanosterol-forming)
   (3S)-2,3-epoxy-2,3-dihydrosqualene → lanosterol  (cytosol)
   Genes: predicted_S_latissima_F_contig3244_9831_1_vs_LG27
Subsystem: lanosterol biosynthesis

1. Linoleate:oxygen 13-oxidoreductase
   dioxygen + linoleate → (13S)-HPODE  (cytosol)
   Genes: (UNPIN0511CG0100) or (UNPIN0003CG0480) or (UNPIN0461CG0010) or (UNPIN3859CG0010 and UNPIN1872CG0020 and UNPIN0275CG0010) or (UNPIN0031CG0610)
Subsystem: divinyl ether biosynthesis II

1. Linoleate:oxygen 13-oxidoreductase
   dioxygen + linoleate → (13S)-HPODE  (cytosol)
   Genes: (UNPIN0511CG0100) or (UNPIN0003CG0480) or (UNPIN0461CG0010) or (UNPIN3859CG0010 and UNPIN1872CG0020 and UNPIN0275CG0010) or (UNPIN0031CG0610)
2. rxn07659
   dioxygen + α-linolenate → 13(S)-HPOTE  (cytosol)
   Genes: (UNPIN0461CG0010) or (UNPIN3859CG0010 and UNPIN1872CG0020 and UNPIN0275CG0010) or (UNPIN0003CG0480) or (UNPIN0511CG0100) or (UNPIN0031CG0610)
Subsystem: traumatin and (Z)-3-hexen-1-yl acetate biosynthesis

1. malonyl-ACP:[acyl-carrier-protein] transferase
   malonyl-CoA + a soluble [acyl-carrier protein] → coenzyme A + a malonyl-[acp]  (cytosol)
   Genes: (UNPIN0903CG0050) or (UNPIN0113CG0030)
Subsystem: mupirocin biosynthesis

1. malonyl-ACP:[acyl-carrier-protein] transferase
   malonyl-CoA + a soluble [acyl-carrier protein] → coenzyme A + a malonyl-[acp]  (cytosol)
   Genes: (UNPIN0903CG0050) or (UNPIN0113CG0030)
Subsystem: fatty acid biosynthesis (plant mitochondria)

1. Malonyl-CoA carboxy-lyase
   H+ + malonyl-CoA → CO2 + acetyl-CoA  (cytosol)
   Genes: (UNPIN0511CG0100) or (UNPIN0008CG0180)
Subsystem: tetracenomycin C biosynthesis

1. D-Mannitol-1-phosphate:NAD+ 5-oxidoreductase
   D-mannitol 1-phosphate + NAD+ ⇌ H+ + β-D-fructofuranose 6-phosphate + NADH  (cytosol)
   Genes: UNPIN0313CG0010 and UNPIN1164CG0010 and UNPIN0049CG0120
Subsystem: mannitol degradation I

1. D-mannose-6-phosphate aldose-ketose-isomerase
   D-mannopyranose 6-phosphate ⇌ β-D-fructofuranose 6-phosphate  (cytosol)
   Genes: (UNPIN0130CG0020) or (UNPIN0527CG0030) or (UNPIN0570CG0020 and UNPIN3658CG0010) or (UNPIN0254CG0010) or (UNPIN3658CG0010) or (UNPIN0527CG0030 and UNPIN0570CG0020 and UNPIN3658CG0010 and UNPIN0130CG0020 and UNPIN0254CG0010)
Subsystem: D-mannose degradation I

1. D-mannose-6-phosphate aldose-ketose-isomerase
   D-mannopyranose 6-phosphate ⇌ β-D-fructofuranose 6-phosphate  (cytosol)
   Genes: (UNPIN0130CG0020) or (UNPIN0527CG0030) or (UNPIN0570CG0020 and UNPIN3658CG0010) or (UNPIN0254CG0010) or (UNPIN3658CG0010) or (UNPIN0527CG0030 and UNPIN0570CG0020 and UNPIN3658CG0010 and UNPIN0130CG0020 and UNPIN0254CG0010)
Subsystem: mannitol degradation II

1. D-mannose-6-phosphate aldose-ketose-isomerase
   D-mannopyranose 6-phosphate ⇌ β-D-fructofuranose 6-phosphate  (cytosol)
   Genes: (UNPIN0130CG0020) or (UNPIN0527CG0030) or (UNPIN0570CG0020 and UNPIN3658CG0010) or (UNPIN0254CG0010) or (UNPIN3658CG0010) or (UNPIN0527CG0030 and UNPIN0570CG0020 and UNPIN3658CG0010 and UNPIN0130CG0020 and UNPIN0254CG0010)
Subsystem: mannitol biosynthesis

1. D-mannose-6-phosphate aldose-ketose-isomerase
   D-mannopyranose 6-phosphate ⇌ β-D-fructofuranose 6-phosphate  (cytosol)
   Genes: (UNPIN0130CG0020) or (UNPIN0527CG0030) or (UNPIN0570CG0020 and UNPIN3658CG0010) or (UNPIN0254CG0010) or (UNPIN3658CG0010) or (UNPIN0527CG0030 and UNPIN0570CG0020 and UNPIN3658CG0010 and UNPIN0130CG0020 and UNPIN0254CG0010)
2. beta-D-Glucose 6-phosphate ketol-isomerase
   α-D-glucose 6-phosphate ⇌ β-D-fructofuranose 6-phosphate  (cytosol)
   Genes: (UNPIN0170CG0100) or (UNPIN0140CG0010) or (UNPIN0134CG0120) or (UNPIN0170CG0110) or (UNPIN0134CG0120 and UNPIN0170CG0110)
Subsystem: 1,5-anhydrofructose degradation

1. D-Mannose 6-phosphate 1,6-phosphomutase
   α-D-mannose 1-phosphate ⇌ D-mannopyranose 6-phosphate  (cytosol)
   Genes: (UNPIN0407CG0020) or (UNPIN0076CG0150)
2. D-mannose-6-phosphate aldose-ketose-isomerase
   D-mannopyranose 6-phosphate ⇌ β-D-fructofuranose 6-phosphate  (cytosol)
   Genes: (UNPIN0130CG0020) or (UNPIN0527CG0030) or (UNPIN0570CG0020 and UNPIN3658CG0010) or (UNPIN0254CG0010) or (UNPIN3658CG0010) or (UNPIN0527CG0030 and UNPIN0570CG0020 and UNPIN3658CG0010 and UNPIN0130CG0020 and UNPIN0254CG0010)
Subsystem: beta-(1,4)-mannan degradation

1. D-mannose-6-phosphate aldose-ketose-isomerase
   D-mannopyranose 6-phosphate ⇌ β-D-fructofuranose 6-phosphate  (cytosol)
   Genes: (UNPIN0130CG0020) or (UNPIN0527CG0030) or (UNPIN0570CG0020 and UNPIN3658CG0010) or (UNPIN0254CG0010) or (UNPIN3658CG0010) or (UNPIN0527CG0030 and UNPIN0570CG0020 and UNPIN3658CG0010 and UNPIN0130CG0020 and UNPIN0254CG0010)
Subsystem: PWY3O-1743

1. D-Mannose 6-phosphate 1,6-phosphomutase
   α-D-mannose 1-phosphate ⇌ D-mannopyranose 6-phosphate  (cytosol)
   Genes: (UNPIN0407CG0020) or (UNPIN0076CG0150)
2. D-mannose-6-phosphate aldose-ketose-isomerase
   D-mannopyranose 6-phosphate ⇌ β-D-fructofuranose 6-phosphate  (cytosol)
   Genes: (UNPIN0130CG0020) or (UNPIN0527CG0030) or (UNPIN0570CG0020 and UNPIN3658CG0010) or (UNPIN0254CG0010) or (UNPIN3658CG0010) or (UNPIN0527CG0030 and UNPIN0570CG0020 and UNPIN3658CG0010 and UNPIN0130CG0020 and UNPIN0254CG0010)
Subsystem: beta-1,4-D-mannosyl-N-acetyl-D-glucosamine degradation

1. 3-mercaptopyruvate:cyanide sulfurtransferase
   a reduced thioredoxin + 2-oxo-3-sulfanylpropanoate → pyruvate + hydrogen sulfide + an oxidized thioredoxin  (cytosol)
   Genes: (UNPIN0053CG0160) or (UNPIN0166CG0160) or (UNPIN0527CG0050)
Subsystem: L-cysteine degradation III

1. (R)-2-Methyl-3-oxopropanoyl-CoA CoA-carbonylmutase
   (R)-methylmalonyl-CoA ⇌ succinyl-CoA  (cytosol)
   Genes: (UNPIN0008CG0530 and UNPIN0008CG0540) or (UNPIN0008CG0540) or (UNPIN0008CG0530)
2. Propanoyl-CoA:carbon-dioxide ligase (ADP-forming)
   ATP + propanoyl-CoA + hydrogencarbonate ⇌ H+ + (S)-methylmalonyl-CoA + phosphate + ADP  (cytosol)
   Genes: (UNPIN0129CG0260) or (UNPIN0050CG0490) or (UNPIN2678CG0030 and UNPIN0050CG0490) or (UNPIN0204CG0130) or (UNPIN0035CG0180)
Subsystem: propanoyl CoA degradation I

1. (R)-2-Methyl-3-oxopropanoyl-CoA CoA-carbonylmutase
   (R)-methylmalonyl-CoA ⇌ succinyl-CoA  (cytosol)
   Genes: (UNPIN0008CG0530 and UNPIN0008CG0540) or (UNPIN0008CG0540) or (UNPIN0008CG0530)
Subsystem: conversion of succinate to propanoate

1. Methylthioadenosine methylthioribohydrolase
   S-methyl-5'-thioadenosine + H2O → 5-(methylsulfanyl)-D-ribose + adenine  (cytosol)
   Genes: (predicted_Ecto_sp5_F_contig2158_5522_1_vs_LG00) or (predicted_Ecto_sp13_S_contig14519_3473_1_vs_LG00) or (predicted_H_elongata_contig7893_15557_1_vs_LG00) or (predicted_E_crouaniorum_2c_M_contig16_3366_1_vs_LG00) or (predicted_E_siliculosus_1a_M_contig30_9227_1_vs_LG00) or (predicted_P_littoralis_Contig390_17_2_vs_LG00) or (predicted_P_lacustris_contig592_12430_1_vs_LG00) or (predicted_A_nodosum_M_contig628_45_3_vs_LG00) or (predicted_C_australica_Contig_421_4_1_vs_LG00) or (predicted_P_canaliculata_contig4466_16744_1_vs_LG00) or (predicted_S_polyschides_M_contig8862_18685_1_vs_LG00) or (predicted_E_fasciculatus_M_contig79_17469_1_vs_LG00) or (predicted_S_dermatodea_contig11000_665_1_vs_LG00) or (predicted_S_promiscuus_M_contig26_7648_1_vs_LG00) or (predicted_Ec_07_007230_1_vs_LG00) or (predicted_C_linearis_contig1_252_1_vs_LG00) or (predicted_D_herbacea_M_contig222_5964_1_vs_LG00) or (predicted_Ecto_sp9_F_contig8367_16528_1_vs_LG00) or (predicted_P_fluviatile_contig6_12538_1_vs_LG00) or (predicted_S_latissima_F_contig724_15124_1_vs_LG00) or (predicted_Ecto_sp6_S_contig37_10755_1_vs_LG00) or (predicted_D_dichotoma_M_contig1008_152_1_vs_LG00) or (predicted_F_serratus_M_contig84_19774_1_vs_LG00) or (predicted_C_okamuranus_00763_vs_LG00)
Subsystem: S-methyl-5'-thioadenosine degradation IV

1. Homocysteine Methyltransferase
   S-methyl-L-methionine + L-homocysteine → H+ + 2 L-methionine  (cytosol)
   Genes: (UNPIN0088CG0450 and UNPIN0088CG0460) or (UNPIN0119CG0050) or (UNPIN0962CG0030 and UNPIN1267CG0010) or (UNPIN0088CG0450) or (UNPIN0088CG0460) or (UNPIN1078CG0030)
Subsystem: S-methyl-L-methionine cycle

1. GTP:mRNA guanylyltransferase
   a diphospho-5'-ribonucleotide-[mRNA] + GTP + H+ → a 5'-(5'-triphosphoguanosine)-(nucleotide)-[mRNA] + diphosphate  (cytosol)
   Genes: (UNPIN0031CG0530) or (UNPIN0001CG1410)
2. S-adenosyl-L-methionine:mRNA (guanine-7-N-)-methyltransferase
   S-adenosyl-L-methionine + a 5'-(5'-triphosphoguanosine)-(nucleotide)-[mRNA] → S-adenosyl-L-homocysteine + a 5'-(N7-methyl 5'-triphosphoguanosine)-(ribonucleotide)-[mRNA]  (cytosol)
   Genes: (UNPIN3634CG0010 and UNPIN0014CG0510) or (UNPIN1687CG0030 and UNPIN1852CG0020)
Subsystem: mRNA capping I

1. 1D-myo-inositol-3-phosphate lyase (isomerizing)
   D-glucopyranose 6-phosphate → 1D-myo-inositol 3-monophosphate  (cytosol)
   Genes: (UNPIN0144CG0080 and UNPIN0144CG0070) or (UNPIN0144CG0070) or (UNPIN0144CG0080)
2. 1-phosphatidyl-1D-myo-inositol-3-phosphate 3-phosphohydrolase
   a 1-phosphatidyl-1D-myo-inositol 3-phosphate + H2O → a 1-phosphatidyl-1D-myo-inositol + phosphate  (cytosol)
   Genes: (UNPIN2576CG0020) or (UNPIN2836CG0010) or (UNPIN0121CG0010) or (UNPIN1123CG0030) or (UNPIN2894CG0010 and UNPIN1244CG0030) or (UNPIN0028CG0360) or (UNPIN0594CG0080) or (UNPIN2060CG0010) or (UNPIN0243CG0180) or (UNPIN0149CG0060) or (UNPIN0028CG0200) or (UNPIN0558CG0010) or (UNPIN0044CG0130 and UNPIN0382CG0130 and UNPIN0596CG0020) or (UNPIN2842CG0010)
Subsystem: phosphatidylinositol biosynthesis I (bacteria)

1. 1D-myo-inositol-3-phosphate lyase (isomerizing)
   D-glucopyranose 6-phosphate → 1D-myo-inositol 3-monophosphate  (cytosol)
   Genes: (UNPIN0144CG0080 and UNPIN0144CG0070) or (UNPIN0144CG0070) or (UNPIN0144CG0080)
Subsystem: mycothiol biosynthesis

1. 1D-myo-inositol-3-phosphate lyase (isomerizing)
   D-glucopyranose 6-phosphate → 1D-myo-inositol 3-monophosphate  (cytosol)
   Genes: (UNPIN0144CG0080 and UNPIN0144CG0070) or (UNPIN0144CG0070) or (UNPIN0144CG0080)
2. 1D-myo-Inositol 3-phosphate phosphahydrolase
   H2O + 1D-myo-inositol 3-monophosphate → myo-inositol + phosphate  (cytosol)
   Genes: (UNPIN0210CG0110) or (UNPIN0411CG0030) or (UNPIN0372CG0040) or (UNPIN0488CG0050) or (UNPIN0449CG0120) or (UNPIN0001CG0130)
Subsystem: myo-inositol biosynthesis

1. 1D-myo-inositol-3-phosphate lyase (isomerizing)
   D-glucopyranose 6-phosphate → 1D-myo-inositol 3-monophosphate  (cytosol)
   Genes: (UNPIN0144CG0080 and UNPIN0144CG0070) or (UNPIN0144CG0070) or (UNPIN0144CG0080)
Subsystem: di-myo-inositol phosphate biosynthesis

1. myo-Inositol:NAD+ 2-oxidoreductase
   myo-inositol + NAD+ ⇌ H+ + scyllo-inosose + NADH  (cytosol)
   Genes: (UNPIN0132CG0140) or (UNPIN3802CG0010) or (UNPIN3802CG0010 and UNPIN0551CG0010) or (UNPIN0018CG0230) or (UNPIN1908CG0010 and UNPIN1410CG0030 and UNPIN0581CG0050) or (UNPIN0198CG0210)
2. phosphoglucomutase
   α-D-glucopyranose 1-phosphate ⇌ D-glucopyranose 6-phosphate  (cytosol)
   Genes: (UNPIN0584CG0030) or (UNPIN2665CG0030) or (UNPIN0354CG0180) or (UNPIN0032CG0370) or (UNPIN0767CG0040) or (UNPIN0407CG0020) or (UNPIN0134CG0210) or (UNPIN0421CG0040)
Subsystem: streptomycin biosynthesis

1. myo-Inositol:NAD+ 2-oxidoreductase
   myo-inositol + NAD+ ⇌ H+ + scyllo-inosose + NADH  (cytosol)
   Genes: (UNPIN0132CG0140) or (UNPIN3802CG0010) or (UNPIN3802CG0010 and UNPIN0551CG0010) or (UNPIN0018CG0230) or (UNPIN1908CG0010 and UNPIN1410CG0030 and UNPIN0581CG0050) or (UNPIN0198CG0210)
2. 3-Oxopropanoate:NAD+ oxidoreductase (decarboxylating,
   3-oxopropanoate + coenzyme A + NAD+ → acetyl-CoA + CO2 + NADH  (cytosol)
   Genes: (UNPIN0301CG0030) or (UNPIN0745CG0040) or (UNPIN1857CG0010) or (UNPIN0745CG0040 and UNPIN0745CG0030) or (UNPIN0745CG0030) or (UNPIN1636CG0020 and UNPIN0549CG0120 and UNPIN0247CG0070 and UNPIN0198CG0010 and UNPIN3364CG0010 and UNPIN0181CG0170 and UNPIN0624CG0010 and UNPIN1637CG0010 and UNPIN1381CG0020 and UNPIN0214CG0240 and UNPIN3087CG0010 and UNPIN1009CG0010 and UNPIN3392CG0010 and UNPIN2409CG0010 and UNPIN1209CG0010 and UNPIN0100CG0250 and UNPIN1609CG0010 and UNPIN1210CG0040 and UNPIN0792CG0020 and UNPIN1365CG0030 and UNPIN0297CG0300 and UNPIN1824CG0010 and UNPIN1167CG0010)
Subsystem: myo-inositol degradation I

1. myo-Inositol:NAD+ 2-oxidoreductase
   myo-inositol + NAD+ ⇌ H+ + scyllo-inosose + NADH  (cytosol)
   Genes: (UNPIN0132CG0140) or (UNPIN3802CG0010) or (UNPIN3802CG0010 and UNPIN0551CG0010) or (UNPIN0018CG0230) or (UNPIN1908CG0010 and UNPIN1410CG0030 and UNPIN0581CG0050) or (UNPIN0198CG0210)
Subsystem: myo-inositol degradation II

1. ATP:NAD+ 2'-phosphotransferase
   NAD+ + ATP → H+ + NADP+ + ADP  (cytosol)
   Genes: (UNPIN0304CG0160) or (UNPIN0315CG0130 and UNPIN0347CG0100) or (UNPIN0347CG0100) or (UNPIN0262CG0090) or (UNPIN0315CG0130) or (UNPIN1141CG0050) or (UNPIN0436CG0070)
Subsystem: NAD phosphorylation and dephosphorylation

1. ATP:NAD+ 2'-phosphotransferase
   NAD+ + ATP → H+ + NADP+ + ADP  (cytosol)
   Genes: (UNPIN0304CG0160) or (UNPIN0315CG0130 and UNPIN0347CG0100) or (UNPIN0347CG0100) or (UNPIN0262CG0090) or (UNPIN0315CG0130) or (UNPIN1141CG0050) or (UNPIN0436CG0070)
Subsystem: NAD phosphorylation and transhydrogenation

1. ATP:NAD+ 2'-phosphotransferase
   NAD+ + ATP → H+ + NADP+ + ADP  (cytosol)
   Genes: (UNPIN0304CG0160) or (UNPIN0315CG0130 and UNPIN0347CG0100) or (UNPIN0347CG0100) or (UNPIN0262CG0090) or (UNPIN0315CG0130) or (UNPIN1141CG0050) or (UNPIN0436CG0070)
Subsystem: PWY-8148

1. NADH dehydrogenase (ubiquinone-8 )
   NADH [cytosol] + a ubiquinone [cytosol] + 5 H+ [cytosol] ⇌ 4 H+ [extracellular] + NAD+ [cytosol] + a ubiquinol [cytosol]
   Genes: (UNPIN0469CG0100) or (UNPIN0315CG0120) or (UNPIN0140CG0290) or (UNPIN0048CG0080) or (UNPIN0837CG0070) or (UNPIN0040CG0300) or (UNPIN0494CG0040) or (UNPIN0132CG0170) or (UNPIN0233CG0130) or (UNPIN0058CG0450) or (UNPIN0401CG0110) or (UNPIN0082CG0080) or (UNPIN0963CG0030) or (UNPIN0008CG0160) or (UNPIN0718CG0030) or (UNPIN0787CG0020) or (UNPIN0449CG0060) or (UNPIN0043CG0440) or (UNPIN0078CG0140) or (UNPIN0212CG0030) or (UNPIN0026CG0100 and UNPIN0026CG0060) or (UNPIN0438CG0110) or (UNPIN3613CG0010)
Subsystem: NADH to cytochrome bo oxidase electron transfer I

1. NADH dehydrogenase (ubiquinone-8 )
   NADH [cytosol] + a ubiquinone [cytosol] + 5 H+ [cytosol] ⇌ 4 H+ [extracellular] + NAD+ [cytosol] + a ubiquinol [cytosol]
   Genes: (UNPIN0469CG0100) or (UNPIN0315CG0120) or (UNPIN0140CG0290) or (UNPIN0048CG0080) or (UNPIN0837CG0070) or (UNPIN0040CG0300) or (UNPIN0494CG0040) or (UNPIN0132CG0170) or (UNPIN0233CG0130) or (UNPIN0058CG0450) or (UNPIN0401CG0110) or (UNPIN0082CG0080) or (UNPIN0963CG0030) or (UNPIN0008CG0160) or (UNPIN0718CG0030) or (UNPIN0787CG0020) or (UNPIN0449CG0060) or (UNPIN0043CG0440) or (UNPIN0078CG0140) or (UNPIN0212CG0030) or (UNPIN0026CG0100 and UNPIN0026CG0060) or (UNPIN0438CG0110) or (UNPIN3613CG0010)
Subsystem: NADH to cytochrome bd oxidase electron transfer I

1. NADH dehydrogenase (quinone)
   NADH + menadione + H+ → NAD+ + menadiol  (cytosol)
   Genes: (UNPIN0469CG0100) or (UNPIN0008CG0160) or (UNPIN0718CG0030) or (UNPIN0837CG0070) or (UNPIN0787CG0020) or (UNPIN0048CG0080) or (UNPIN0963CG0030) or (UNPIN3613CG0010)
Subsystem: menaquinol-4 biosynthesis II

1. ATP:N-acyl-D-mannosamine 6-phosphotransferase
   N-Acetyl-D-mannosamine + ATP → H+ + N-acetyl-D-mannosamine 6-phosphate + ADP  (cytosol)
   Genes: predicted_S_latissima_F_contig2_5917_1_vs_LG24
Subsystem: N-acetylneuraminate and N-acetylmannosamine degradation I

1. ATP:N-acyl-D-mannosamine 6-phosphotransferase
   N-Acetyl-D-mannosamine + ATP → H+ + N-acetyl-D-mannosamine 6-phosphate + ADP  (cytosol)
   Genes: predicted_S_latissima_F_contig2_5917_1_vs_LG24
2. RXN-9987
   UDP-N-acetyl-α-D-glucosamine + H2O → N-acetyl-α-D-mannosamine + UDP + H+  (cytosol)
   Genes: predicted_S_latissima_F_contig2_5917_1_vs_LG24
Subsystem: CMP-N-acetylneuraminate biosynthesis I (eukaryotes)

1. rxn01178
   3 H+ + 3 malonyl-CoA + (E)-4-coumaroyl-CoA → naringenin chalcone + 3 CO2 + 4 coenzyme A  (cytosol)
   Genes: (UNPIN0159CG0230 and UNPIN0848CG0020 and UNPIN0687CG0020) or (UNPIN0159CG0230 and UNPIN0848CG0020) or (UNPIN0687CG0020)
Subsystem: aromatic polyketides biosynthesis

1. NADPH:nitrate oxidoreductase
   H+ + nitrate + NADPH → nitrite + H2O + NADP+  (cytosol)
   Genes: (UNPIN1685CG0030 and UNPIN1179CG0030) or (UNPIN0528CG0020) or (UNPIN0246CG0120)
2. ammonium-hydroxide:NADP+ oxidoreductase
   nitrite + 3 NAD(P)H + 5 H+ → ammonium + 3 NAD(P)+ + 2 H2O  (cytosol)
   Genes: (UNPIN0551CG0020) or (UNPIN0507CG0050 and UNPIN0440CG0090) or (UNPIN0032CG0810) or (UNPIN1123CG0010) or (UNPIN0002CG0100) or (UNPIN0170CG0140)
Subsystem: nitrate reduction V (assimilatory)

1. nitrite reductase (NO-forming)
   nitrite + a reduced c-type cytochrome + 2 H+ → nitric oxide + H2O + an oxidized c-type cytochrome  (cytosol)
   Genes: (UNPIN0484CG0030) or (UNPIN0484CG0040) or (UNPIN0484CG0030 and UNPIN0484CG0020 and UNPIN0735CG0120) or (UNPIN0484CG0020 and UNPIN0735CG0120) or (UNPIN0002CG0140 and UNPIN0002CG0510) or (UNPIN0002CG0510)
Subsystem: ammonia oxidation II (anaerobic)

1. nitrite reductase (NO-forming)
   nitrite + a reduced c-type cytochrome + 2 H+ → nitric oxide + H2O + an oxidized c-type cytochrome  (cytosol)
   Genes: (UNPIN0484CG0030) or (UNPIN0484CG0040) or (UNPIN0484CG0030 and UNPIN0484CG0020 and UNPIN0735CG0120) or (UNPIN0484CG0020 and UNPIN0735CG0120) or (UNPIN0002CG0140 and UNPIN0002CG0510) or (UNPIN0002CG0510)
Subsystem: nitrate reduction VII (denitrification)

1. nitrite reductase (NO-forming)
   nitrite + a reduced c-type cytochrome + 2 H+ → nitric oxide + H2O + an oxidized c-type cytochrome  (cytosol)
   Genes: (UNPIN0484CG0030) or (UNPIN0484CG0040) or (UNPIN0484CG0030 and UNPIN0484CG0020 and UNPIN0735CG0120) or (UNPIN0484CG0020 and UNPIN0735CG0120) or (UNPIN0002CG0140 and UNPIN0002CG0510) or (UNPIN0002CG0510)
Subsystem: nitrite-dependent anaerobic methane oxidation

1. nitrite reductase (NO-forming)
   nitrite + a reduced c-type cytochrome + 2 H+ → nitric oxide + H2O + an oxidized c-type cytochrome  (cytosol)
   Genes: (UNPIN0484CG0030) or (UNPIN0484CG0040) or (UNPIN0484CG0030 and UNPIN0484CG0020 and UNPIN0735CG0120) or (UNPIN0484CG0020 and UNPIN0735CG0120) or (UNPIN0002CG0140 and UNPIN0002CG0510) or (UNPIN0002CG0510)
Subsystem: nitrifier denitrification

1. ATP:4-amino-5-hydroxymethyl-2-methylpyrimidine 5-phosphotransferase
   ATP + 4-amino-2-methyl-5-pyrimidinemethanol → H+ + ADP + 4-amino-2-methyl-5-(phosphooxymethyl)pyrimidine  (cytosol)
   Genes: (UNPIN0828CG0070) or (UNPIN0091CG0020)
2. ATP:4-amino-2-methyl-5-phosphomethylpyrimidine phosphotransferase
   4-amino-2-methyl-5-(phosphooxymethyl)pyrimidine + ATP → 4-amino-2-methyl-5-(diphosphooxymethyl)pyrimidine + ADP  (cytosol)
   Genes: (UNPIN0828CG0070) or (UNPIN0091CG0020)
Subsystem: hydroxymethylpyrimidine salvage

1. Carbamoyl-phosphate:L-ornithine carbamoyltransferase
   L-ornithine + carbamoyl phosphate ⇌ H+ + L-citrulline + phosphate  (cytosol)
   Genes: (UNPIN0576CG0100) or (UNPIN0227CG0190)
2. cyanase
   carbamate + 2 H+ → CO2 + ammonium  (cytosol)
Subsystem: L-citrulline degradation

1. Carbamoyl-phosphate:L-ornithine carbamoyltransferase
   L-ornithine + carbamoyl phosphate ⇌ H+ + L-citrulline + phosphate  (cytosol)
   Genes: (UNPIN0576CG0100) or (UNPIN0227CG0190)
Subsystem: L-ornithine degradation II (Stickland reaction)

1. L-Ornithine carboxy-lyase
   H+ + L-ornithine → CO2 + putrescine  (cytosol)
   Genes: (UNPIN0029CG0040) or (UNPIN0805CG0120) or (UNPIN0088CG0500) or (UNPIN1032CG0070) or (UNPIN1032CG0110 and UNPIN1032CG0100 and UNPIN1032CG0080 and UNPIN2883CG0020) or (UNPIN0805CG0120 and UNPIN0029CG0040) or (UNPIN0088CG0490)
2. rxn05118
   4-aminobutanal ⇌ 1-pyrroline + H2O  (cytosol)
Subsystem: superpathway of ornithine degradation

1. L-Ornithine ammonia-lyase(cyclizing)
   L-ornithine → L-proline + ammonium  (cytosol)
   Genes: UNPIN1168CG0040
Subsystem: L-proline biosynthesis II (from arginine)

1. L-Ornithine ammonia-lyase(cyclizing)
   L-ornithine → L-proline + ammonium  (cytosol)
   Genes: UNPIN1168CG0040
Subsystem: L-ornithine degradation I (L-proline biosynthesis)

1. chorismate:L-glutamine aminotransferase
   chorismate + L-glutamine → 4-amino-4-deoxychorismate + L-glutamate  (cytosol)
   Genes: UNPIN0509CG0080
Subsystem: chloramphenicol biosynthesis

1. ATP:pantothenate 4'-phosphotransferase
   ATP + (R)-pantothenate → H+ + (R)-4'-phosphopantothenate + ADP  (cytosol)
   Genes: (UNPIN0243CG0080) or (UNPIN2483CG0010) or (UNPIN0284CG0220)
Subsystem: superpathway of coenzyme A biosynthesis III (mammals)

1. ATP:pantothenate 4'-phosphotransferase
   ATP + (R)-pantothenate → H+ + (R)-4'-phosphopantothenate + ADP  (cytosol)
   Genes: (UNPIN0243CG0080) or (UNPIN2483CG0010) or (UNPIN0284CG0220)
Subsystem: phosphopantothenate biosynthesis II

1. PEP carboxylase
   phosphoenolpyruvate + hydrogencarbonate → phosphate + oxaloacetate  (cytosol)
   Genes: (UNPIN0151CG0080) or (UNPIN0225CG0170)
2. Pyruvate:carbon-dioxide ligase (ADP-forming)
   pyruvate + hydrogencarbonate + ATP → H+ + oxaloacetate + ADP + phosphate  (cytosol)
   Genes: (UNPIN1428CG0020) or (UNPIN0896CG0020) or (UNPIN0003CG0160)
Subsystem: Methanobacterium thermoautotrophicum biosynthetic metabolism

1. PEP carboxylase
   phosphoenolpyruvate + hydrogencarbonate → phosphate + oxaloacetate  (cytosol)
   Genes: (UNPIN0151CG0080) or (UNPIN0225CG0170)
2. Carbonic acid hydro-lyase
   hydrogencarbonate + H+ ⇌ CO2 + H2O  (cytosol)
   Genes: (UNPIN1012CG0050 and UNPIN0165CG0140) or (UNPIN0068CG0350) or (UNPIN0268CG0050) or (UNPIN2149CG0020 and UNPIN3289CG0020) or (UNPIN0068CG0350 and UNPIN0268CG0050) or (UNPIN1121CG0030 and UNPIN0165CG0120 and UNPIN0165CG0140 and UNPIN0920CG0050 and UNPIN0541CG0100 and UNPIN1012CG0050 and UNPIN1012CG0030 and UNPIN0541CG0070 and UNPIN0541CG0080 and UNPIN0165CG0090 and UNPIN0165CG0100 and UNPIN0165CG0110 and UNPIN1012CG0010 and UNPIN1012CG0040 and UNPIN0165CG0040 and UNPIN3715CG0010) or (UNPIN0165CG0140) or (UNPIN0165CG0110 and UNPIN3715CG0010) or (UNPIN0165CG0040) or (UNPIN0165CG0090) or (UNPIN0165CG0100) or (UNPIN0920CG0050 and UNPIN1121CG0030) or (UNPIN0020CG0130) or (UNPIN0165CG0120 and UNPIN1012CG0010) or (UNPIN0165CG0120 and UNPIN0165CG0140 and UNPIN1012CG0050 and UNPIN1012CG0030 and UNPIN0165CG0090 and UNPIN0165CG0100 and UNPIN1012CG0010 and UNPIN1012CG0040) or (UNPIN0067CG0190) or (UNPIN1121CG0030 and UNPIN0165CG0120 and UNPIN0165CG0140 and UNPIN0541CG0100 and UNPIN0920CG0050 and UNPIN0541CG0070 and UNPIN1012CG0050 and UNPIN1012CG0030 and UNPIN0541CG0080 and UNPIN0165CG0090 and UNPIN0165CG0100 and UNPIN1012CG0010 and UNPIN1012CG0040 and UNPIN0165CG0040) or (UNPIN0165CG0120 and UNPIN1012CG0030 and UNPIN0165CG0090 and UNPIN0165CG0100 and UNPIN1012CG0010 and UNPIN1012CG0040) or (UNPIN3287CG0010) or (UNPIN2168CG0020)
Subsystem: CO2 fixation into oxaloacetate (anaplerotic)

1. beta-D-Glucose 6-phosphate ketol-isomerase
   α-D-glucose 6-phosphate ⇌ β-D-fructofuranose 6-phosphate  (cytosol)
   Genes: (UNPIN0170CG0100) or (UNPIN0140CG0010) or (UNPIN0134CG0120) or (UNPIN0170CG0110) or (UNPIN0134CG0120 and UNPIN0170CG0110)
Subsystem: sucrose biosynthesis III

1. beta-D-Glucose 6-phosphate ketol-isomerase
   α-D-glucose 6-phosphate ⇌ β-D-fructofuranose 6-phosphate  (cytosol)
   Genes: (UNPIN0170CG0100) or (UNPIN0140CG0010) or (UNPIN0134CG0120) or (UNPIN0170CG0110) or (UNPIN0134CG0120 and UNPIN0170CG0110)
Subsystem: D-sorbitol biosynthesis I

1. 3-Phospho-D-glycerate:NAD+ 2-oxidoreductase
   3-phospho-D-glycerate + NAD+ ⇌ H+ + 3-phosphooxypyruvate + NADH  (cytosol)
   Genes: (UNPIN0007CG0350) or (UNPIN0260CG0270) or (UNPIN0492CG0070 and UNPIN0492CG0060) or (UNPIN0492CG0060) or (UNPIN0492CG0070)
2. 3-Phosphoserine:2-oxoglutarate aminotransferase
   O-phospho-L-serine + 2-oxoglutarate ⇌ L-glutamate + 3-phosphooxypyruvate  (cytosol)
   Genes: UNPIN0260CG0270
Subsystem: L-cysteine biosynthesis IX (Trichomonas vaginalis)

1. 3-Phospho-D-glycerate:NAD+ 2-oxidoreductase
   3-phospho-D-glycerate + NAD+ ⇌ H+ + 3-phosphooxypyruvate + NADH  (cytosol)
   Genes: (UNPIN0007CG0350) or (UNPIN0260CG0270) or (UNPIN0492CG0070 and UNPIN0492CG0060) or (UNPIN0492CG0060) or (UNPIN0492CG0070)
2. 3-Phosphoserine:2-oxoglutarate aminotransferase
   O-phospho-L-serine + 2-oxoglutarate ⇌ L-glutamate + 3-phosphooxypyruvate  (cytosol)
   Genes: UNPIN0260CG0270
Subsystem: L-serine biosynthesis I

1. 3-phosphatidyl-1'-glycerol-3'-phosphate synthase
   a CDP-diacylglycerol + sn-glycerol 3-phosphate → CMP + a phosphatidylglycerophosphate + H+  (cytosol)
   Genes: UNPIN0495CG0060 and UNPIN0135CG0010
2. phosphatidylglycerophosphatase
   a phosphatidylglycerophosphate + H2O → a phosphatidylglycerol + phosphate  (cytosol)
   Genes: (UNPIN0186CG0110) or (UNPIN0031CG0230) or (UNPIN0233CG0130)
Subsystem: phosphatidylglycerol biosynthesis II (non-plastidic)

1. 3-phosphatidyl-1'-glycerol-3'-phosphate synthase
   a CDP-diacylglycerol + sn-glycerol 3-phosphate → CMP + a phosphatidylglycerophosphate + H+  (cytosol)
   Genes: UNPIN0495CG0060 and UNPIN0135CG0010
2. phosphatidylglycerophosphatase
   a phosphatidylglycerophosphate + H2O → a phosphatidylglycerol + phosphate  (cytosol)
   Genes: (UNPIN0186CG0110) or (UNPIN0031CG0230) or (UNPIN0233CG0130)
Subsystem: phosphatidylglycerol biosynthesis I (plastidic)

1. N-Acetyl-D-glucosamine 1-phosphate 1,6-phosphomutase
   N-acetyl-D-glucosamine 6-phosphate ⇌ N-acetyl-α-D-glucosamine 1-phosphate  (cytosol)
   Genes: (UNPIN0040CG0010 and UNPIN0765CG0030 and UNPIN0040CG0410 and UNPIN0765CG0020 and UNPIN0040CG0170 and UNPIN0270CG0070 and UNPIN0270CG0010 and UNPIN0270CG0020) or (UNPIN0295CG0150) or (UNPIN0584CG0030) or (UNPIN0270CG0020 and UNPIN0270CG0010 and UNPIN0270CG0070) or (UNPIN0040CG0410) or (UNPIN2441CG0010)
Subsystem: chitin derivatives degradation

1. Acetyl-CoA:orthophosphate acetyltransferase
   phosphate + acetyl-CoA ⇌ acetyl phosphate + coenzyme A  (cytosol)
   Genes: (UNPIN0014CG0440) or (UNPIN0005CG0810)
Subsystem: sulfolactate degradation II

1. Acetyl-CoA:orthophosphate acetyltransferase
   phosphate + acetyl-CoA ⇌ acetyl phosphate + coenzyme A  (cytosol)
   Genes: (UNPIN0014CG0440) or (UNPIN0005CG0810)
Subsystem: sulfoacetaldehyde degradation I

1. UDP-N-acetylmuramoyl-L-alanyl-D-glutamyl-meso-2,6-diaminopimelyl-D-alanyl-D-alanine:undecaprenyl-phosphate transferase
   UDP-N-acetyl-α-D-muramoyl-L-alanyl-γ-D-glutamyl-meso-2,6-diaminopimeloyl-D-alanyl-D-alanine + di-trans,octa-cis-undecaprenyl phosphate → Und-PP-Mur2Ac-L-Ala-γ-D-Glu-DAP-D-Ala-D-Ala + UMP  (cytosol)
   Genes: UNPIN0600CG0140
Subsystem: peptidoglycan biosynthesis I (meso-diaminopimelate containing)

1. CDP-diacylglycerol-L-serine O-phosphatidyltransferase
   a CDP-diacylglycerol + L-serine → CMP + a phosphatidylserine + H+  (cytosol)
   Genes: UNPIN0106CG0290
2. PS decarboxylase
   a phosphatidylserine + H+ → a phosphatidylethanolamine + CO2  (cytosol)
   Genes: (UNPIN0413CG0100) or (UNPIN0133CG0090)
Subsystem: phosphatidylethanolamine biosynthesis I

1. phosphoglucomutase
   α-D-glucopyranose 1-phosphate ⇌ D-glucopyranose 6-phosphate  (cytosol)
   Genes: (UNPIN0584CG0030) or (UNPIN2665CG0030) or (UNPIN0354CG0180) or (UNPIN0032CG0370) or (UNPIN0767CG0040) or (UNPIN0407CG0020) or (UNPIN0134CG0210) or (UNPIN0421CG0040)
2. 4-α-glucosyltransferase
   a maltodextrin + D-glucopyranose ⇌ a maltodextrin + maltose  (cytosol)
   Genes: (UNPIN0524CG0080) or (UNPIN0524CG0070)
Subsystem: starch degradation V

1. phosphoglucomutase
   α-D-glucopyranose 1-phosphate ⇌ D-glucopyranose 6-phosphate  (cytosol)
   Genes: (UNPIN0584CG0030) or (UNPIN2665CG0030) or (UNPIN0354CG0180) or (UNPIN0032CG0370) or (UNPIN0767CG0040) or (UNPIN0407CG0020) or (UNPIN0134CG0210) or (UNPIN0421CG0040)
Subsystem: CDP-6-deoxy-D-gulose biosynthesis

1. phosphoglucomutase
   α-D-glucopyranose 1-phosphate ⇌ D-glucopyranose 6-phosphate  (cytosol)
   Genes: (UNPIN0584CG0030) or (UNPIN2665CG0030) or (UNPIN0354CG0180) or (UNPIN0032CG0370) or (UNPIN0767CG0040) or (UNPIN0407CG0020) or (UNPIN0134CG0210) or (UNPIN0421CG0040)
Subsystem: starch degradation III

1. Q-cycle
   a plastoquinol [cytosol] + 2 an oxidized plastocyanin [cytosol] + 2 H+ [extracellular] → a plastoquinone [cytosol] + 2 a reduced plastocyanin [cytosol] + 4 H+ [cytosol]
   Genes: UNPIN0139CG0120
Subsystem: cyclic electron flow

1. Prephenate hydro-lyase (decarboxylating)
   H+ + prephenate ⇌ 3-phenyl-2-oxopropanoate + H2O + CO2  (cytosol)
   Genes: (UNPIN1301CG0040 and UNPIN0297CG0020) or (UNPIN0952CG0040) or (UNPIN0213CG0260)
Subsystem: L-phenylalanine biosynthesis III (cytosolic, plants)

1. prephenate dehydrogenase (NAD+)
   prephenate + NAD+ → 3-(4-hydroxyphenyl)pyruvate + CO2 + NADH  (cytosol)
   Genes: UNPIN0213CG0260
Subsystem: 3-dimethylallyl-4-hydroxybenzoate biosynthesis

1. glutaredoxin reductase (glutathione)
   2 glutathione + an oxidized glutaredoxin → glutathione disulfide + a reduced glutaredoxin  (cytosol)
2. serine O-acetyltransferase
   L-serine + acetyl-CoA → O-acetyl-L-serine + coenzyme A  (cytosol)
   Genes: (UNPIN0019CG0510) or (UNPIN0622CG0050) or (UNPIN1635CG0040 and UNPIN0032CG0850) or (UNPIN0029CG0270) or (UNPIN0019CG0500)
Subsystem: L-cysteine biosynthesis VII (from S-sulfo-L-cysteine)

1. glutaredoxin reductase (glutathione)
   2 glutathione + an oxidized glutaredoxin → glutathione disulfide + a reduced glutaredoxin  (cytosol)
Subsystem: glutathione-glutaredoxin redox reactions

1. PROPCOASYN-RXN
   propanoyl-CoA + an oxidized electron-transfer flavoprotein + H+ → acryloyl-CoA + a reduced electron-transfer flavoprotein  (cytosol)
   Genes: UNPIN0961CG0040
2. rxn02261
   3-hydroxypropanoyl-CoA + H2O → H+ + 3-hydroxypropanoate + coenzyme A  (cytosol)
   Genes: UNPIN0226CG0120
Subsystem: beta-alanine biosynthesis II

1. ATP:acetate phosphotransferase
   propanoate + ATP ⇌ propanoyl phosphate + ADP  (cytosol)
   Genes: UNPIN0213CG0280
Subsystem: (S)-propane-1,2-diol degradation

1. peptidylarginine deiminase
   a [protein]-L-arginine + H2O → a [protein]-L-citrulline + ammonium  (cytosol)
   Genes: UNPIN0054CG0020
Subsystem: protein citrullination

1. Protocatechuate:oxygen 4,5-oxidoreductase (decyclizing)
   dioxygen + protocatechuate → H+ + 4-carboxy-2-hydroxymuconate-6-semialdehyde  (cytosol)
   Genes: UNPIN0005CG0060
2. 4-Hydroxy-4-carboxymethyl-2-oxoglutarate pyruvate-lyase
   2-hydroxy-4-oxobutane-1,2,4-tricarboxylate ⇌ pyruvate + oxaloacetate  (cytosol)
   Genes: (UNPIN0838CG0020 and UNPIN2483CG0020) or (UNPIN1323CG0020 and UNPIN0457CG0020)
Subsystem: protocatechuate degradation I (meta-cleavage pathway)

1. ATP:D-ribose-5-phosphate pyrophosphotransferase
   D-ribose 5-phosphate + ATP ⇌ H+ + 5-phospho-α-D-ribose 1-diphosphate + AMP  (cytosol)
   Genes: (UNPIN0644CG0020) or (UNPIN1603CG0020) or (UNPIN0030CG0100) or (UNPIN1603CG0030 and UNPIN1278CG0030) or (UNPIN1603CG0020 and UNPIN1603CG0030 and UNPIN1278CG0030) or (UNPIN0126CG0270) or (UNPIN0500CG0060) or (UNPIN0644CG0020 and UNPIN1603CG0020 and UNPIN1603CG0030 and UNPIN1278CG0030)
Subsystem: PRPP biosynthesis

1. ATP:pseudouridine 5'-phosphotransferase
   pseudouridine + ATP → H+ + pseudouridine 5'-phosphate + ADP  (cytosol)
   Genes: UNPIN0716CG0050
2. Uracil hydro-lyase (adding D-ribose 5-phosphate)
   D-ribofuranose 5-phosphate + uracil ⇌ H2O + pseudouridine 5'-phosphate  (cytosol)
   Genes: (UNPIN0021CG0100) or (UNPIN0716CG0050)
Subsystem: pseudouridine degradation

1. H2O:plastoquinone reductase (light-dependent)
   hν [cytosol] + 2 a plastoquinone [cytosol] + 4 H+ [extracellular] + 2 H2O [cytosol] → 2 a plastoquinol [cytosol] + 4 H+ [cytosol] + dioxygen [cytosol]
   Genes: (UNPIN1824CG0030) or (UNPIN1272CG0040 and UNPIN1272CG0020 and UNPIN1272CG0010 and UNPIN0520CG0040)
Subsystem: protective electron sinks in the thylakoid membrane (PSII to PTOX)

1. S-Adenosyl-L-methionine:putrescine N-methyltransferase
   S-adenosyl-L-methionine + putrescine → H+ + S-adenosyl-L-homocysteine + N-methylputrescine  (cytosol)
   Genes: UNPIN0058CG0070
Subsystem: N-methyl-Δ1-pyrrolinium cation biosynthesis

1. 5-amino-1-(5-phospho-D-ribosyl)imidazole formate-lyase (decarboxylating, 4-amino-2-methyl-5-phosphomethylpyrimidine-forming)
   S-adenosyl-L-methionine + 5-amino-1-(5-phospho-β-D-ribosyl)imidazole → 4-amino-2-methyl-5-(phosphooxymethyl)pyrimidine + 5'-deoxyadenosine + L-methionine + formate + carbon monoxide + 3 H+  (cytosol)
   Genes: UNPIN0061CG0280
2. ATP:4-amino-2-methyl-5-phosphomethylpyrimidine phosphotransferase
   4-amino-2-methyl-5-(phosphooxymethyl)pyrimidine + ATP → 4-amino-2-methyl-5-(diphosphooxymethyl)pyrimidine + ADP  (cytosol)
   Genes: (UNPIN0828CG0070) or (UNPIN0091CG0020)
Subsystem: 4-amino-2-methyl-5-diphosphomethylpyrimidine biosynthesis